Pathway: Cationic antimicrobial peptide (CAMP) resistance - Paraglaciecola psychrophila
KEGG pathway gps01503
Organism: Paraglaciecola psychrophila (Prokaryotes > Bacteria > other Gammaproteobacteria > Paraglaciecola)
Projected from a reference pathway through KEGG orthologs, so not all of it need apply to this organism.
Class: Human Diseases > Drug resistance: antimicrobial

Interactions and regulation (reference wiring, genes placed by orthology)
- Key: -> activation, -| inhibition, => induced expression, =| repressed expression, --- binding, -+- dissociation, ..> indirect effect, -/- lost interaction, ... state change.
- C18G peptide -> C427_3997 [phoQ]
- C427_3997 [phoQ] -> C427_3996 [phoP]
- C427_3623 [sapA] --- C427_3624 [sapB]
- C427_4534 [cpxA] -> C427_4535 [cpxR]
- C427_4535 [cpxR] => C427_0394 [amiABC]; C427_0720 [dsbA]/C427_0721 [dsbA]; C427_0475 [PPIA]/C427_5186 [PPIA]
- C427_3626 [sapD]/C427_3627 [sapD] --- C427_3624 [sapB]
- C427_3628 [sapF] --- C427_3625 [sapC]
- C427_0800 [acrA] group (C427_0800 [acrA], C427_0997 [acrA], C427_2087 [acrA], C427_2284 [acrA], C427_2780 [acrA], C427_2900 [acrA], C427_3924 [acrA]) --- C427_0801 [acrB] group (C427_0801 [acrB], C427_0998 [acrB], C427_2088 [acrB], C427_2283 [acrB], C427_2779 [acrB], C427_3925 [acrB])
- the complex of C427_0800 [acrA] group + C427_0801 [acrB] group --- C427_0489 [tolC]/C427_2892 [tolC]
- C427_4091 [lpxA] -> KDO2-lipid A

Genes
- C427_3997: sensor signal transduction histidine kinase [K07637; EC 2.7.13.3]
- C427_3996: two component transcriptional regulator, winged helix family [K07660]
- eptA (C427_1983): sulfatase [K03760; EC 2.7.8.43]
- C427_2883: sulfatase [K03760; EC 2.7.8.43]
- C427_3623: family 5 extracellular solute-binding protein [K19226]
- C427_3624: binding-protein-dependent transport system inner membrane protein [K19227]
- C427_3625: binding-protein-dependent transport system inner membrane protein [K19228]
- C427_3626: peptide ABC transporter ATPase [K19229]
- C427_3627: peptide ABC transporter ATPase [K19229]
- C427_3628: ABC transporter-like protein [K19230]
- C427_4534: hypothetical protein [K07640; EC 2.7.13.3]
- C427_4535: two component transcriptional regulator, winged helix family [K07662]
- C427_0394: cell wall hydrolase/autolysin [K01448; EC 3.5.1.28]
- C427_0720: hypothetical protein [K03673; EC 1.8.4.15]
- C427_0721: DSBA oxidoreductase [K03673; EC 1.8.4.15]
- C427_0475: cyclophilin type peptidyl-prolyl cis-trans isomerase [K03767; EC 5.2.1.8]
- C427_5186: cyclophilin type peptidyl-prolyl cis-trans isomerase [K03767; EC 5.2.1.8]
- C427_0800: RND family efflux system membrane fusion protein [K03585]
- C427_0997: RND family efflux transporter MFP subunit [K03585]
- C427_2087: RND family efflux transporter MFP subunit [K03585]
- C427_2284: hypothetical protein [K03585]
- C427_2780: RND family efflux transporter MFP subunit [K03585]
- C427_2900: hypothetical protein [K03585]
- C427_3924: efflux system, membrane fusion protein [K03585]
- C427_0801: RND family efflux transporter [K18138]
- C427_0998: acriflavin resistance protein [K18138]
- C427_2088: AcrB/AcrD/AcrF family protein [K18138]
- C427_2283: hydrophobe/amphiphile efflux-1 (HAE1) family protein [K18138]
- C427_2779: acriflavin resistance protein [K18138]
- C427_3925: acriflavin resistance protein [K18138]
- C427_0489: outer membrane channel protein [K12340]
- C427_2892: hypothetical protein [K12340]
- C427_4091: acyl-ACP--UDP-N-acetylglucosamine O-acyltransferase [K00677; EC 2.3.1.129]
